EMBL GEMs Sedimentitalea nanhaiensis DSM 24252, a genome-scale metabolic model of Sedimentitalea nanhaiensis DSM 24252: subsystems with one or two reactions
The model file names no subsystems; reactions are grouped by the subsystem or pathway that their identifiers have in BiGG, VMH, KEGG or MetaCyc, so a group may be only a fragment of its pathway.

Aromatic Acid Breakdown
1. HPA permease (3HOXPACt2pp)
   H+ [periplasm] + 3 Hydroxyphenylacetic acid [periplasm] -> H+ [cytosol] + 3 Hydroxyphenylacetic acid [cytosol]
   Genes: WP_027260344.1
2. HPA monooxygenase (3HPAOX), EC 1.14.14.9
   H+ + NADH + O2 + 3 Hydroxyphenylacetic acid -> H2O + NAD+ + 3-4-Dihydroxyphenylacetate  (cytosol)
   Genes: WP_027264081.1 and WP_027264083.1

Benzoate degradation
1. 3-oxoadipyl-CoA thiolase (3OXCOAT), EC 2.3.1.174
   CoA + 3-Oxoadipyl-CoA -> Acetyl-CoA + Succinyl-CoA  (cytosol)
   Genes: WP_027262821.1 or WP_027263279.1

Urea cycle and metabolism of amino groups
1. 4-Aminobutyraldehyde:NAD+ oxidoreductase (4ABUTD), EC 1.2.1.3
   4-Aminobutanal + H2O + NADP+ -> 4-Aminobutanoate + 2 H+ + NADPH  (cytosol)
   Genes: WP_027263656.1

Nucleotides
1. Adenylate kinase (d form) (ADKd)
   DAMP + DATP <-> 2 DADP  (cytosol)
   Genes: WP_027264102.1
2. Sulfate adenylyltransferase (SADT), EC 2.7.7.4
   ATP + H+ + Sulfate -> Adenosine 5'-phosphosulfate + Diphosphate  (cytosol)
   Genes: WP_027263411.1

Purine metabolism (De novo)
1. Phosphoribosylaminoimidazole carboxylase  ATP dependent (AIRC1)
   5-amino-1-(5-phospho-D-ribosyl)imidazole + ATP + CO2 + H2O -> 5-amino-1-(5-phospho-D-ribosyl)imidazole-4-carboxylate + ADP + 2 H+ + Phosphate  (cytosol)
   Genes: WP_027263403.1 and WP_027263404.1

Amino Acid Metabolism
1. L-alanine dehydrogenase (ALAD_L), EC 1.4.1.1
   L-Alanine + H2O + NAD+ -> H+ + NADH + Ammonium + Pyruvate  (cytosol)
   Genes: WP_027262446.1
2. Ornithine transacetylase (ORNTAC), EC 2.3.1.35
   N2-Acetyl-L-ornithine + L-Glutamate <-> N-Acetyl-L-glutamate + Ornithine  (cytosol)
   Genes: WP_027260818.1 or WP_027262677.1

Stickland Reaction
1. D-alanine transaminase (ALATA_D), EC 2.6.1.21
   2-Oxoglutarate + D-Alanine <-> D-Glutamate + Pyruvate  (cytosol)
   Genes: WP_036050051.1

Glycerolipid metabolism
1. Alcohol dehydrogenase  glycerol  NADP (ALCD19y), EC 1.1.1.72
   D-Glyceraldehyde + H+ + NADPH -> Glycerol + NADP+  (cytosol)
   Genes: WP_027260860.1
2. D-Glyceraldehyde dehydrogenase (GLYALDDr), EC 1.2.1.3
   D-Glyceraldehyde + H2O + NAD+ -> (R)-Glycerate + 2 H+ + NADH  (cytosol)
   Genes: WP_027261633.1 or WP_027263656.1

Redox Metabolism
1. Peroxidase (multiple substrates) (PRDX), EC 1.11.1.7
   Hydrogen peroxide + Methanol -> Formaldehyde + 2 H2O  (cytosol)
   Genes: WP_027264069.1
2. Aldehyde dehydrogenase  formaldehyde  NAD (ALDD1), EC 1.2.1.46
   Formaldehyde + H2O + NAD+ -> Formate + 2 H+ + NADH  (cytosol)
   Genes: WP_027261633.1 or WP_027263080.1

beta-Alanine metabolism
1. B alanine pyruvate aminotransferase (APATr), EC 2.6.1.18
   Beta-Alanine + Pyruvate <-> L-Alanine + Malonate semialdehyde  (cytosol)

Glycine, serine and threonine metabolism
1. Betaine-aldehyde dehydrogenase (BETALDHx), EC 1.2.1.8
   Betaine aldehyde + H2O + NAD+ -> Glycine betaine + 2 H+ + NADH  (cytosol)
   Genes: WP_027261324.1 or WP_027262251.1
2. SER AL (SER_AL), EC 4.3.1.19
   L-Serine -> H+ + Pyruvate + Ammonia  (cytosol)
   Genes: WP_027263129.1

Alternate Carbon and Nitrogen source, Amines and Polyamines Metabolism
1. Betaine-aldehyde dehydrogenase (BETALDHy), EC 1.2.1.8
   Betaine aldehyde + H2O + NADP+ -> Glycine betaine + 2 H+ + NADPH  (cytosol)
   Genes: WP_027261324.1
2. CHOLINE-SULFATASE-RXN (CHOLSH), EC 3.1.6.6
   H2O + Choline sulfate -> Choline + H+ + Sulfate  (cytosol)
   Genes: WP_027260560.1

Aromatic Compounds Degradation, Toluene Pathway
1. Catechol 2 3 dioxygenase (CAT23DOX), EC 1.13.11.2
   O2 + Catechol -> 2-Hydroxymuconate semialdehyde  (cytosol)
   Genes: WP_027262907.1
2. 2 hydroxymuconic semi aldehyde (HMSH), EC 3.7.1.9
   H2O + 2-Hydroxymuconate semialdehyde -> Formate + 2 H+ + 2-Oxopent-4-enoate  (cytosol)
   Genes: WP_027264058.1

Glycerolipid Synthesis
1. CDAPPA HP (CDAPPA_HP), EC 3.6.1.26
   H2O + CDP-Diacylglycerol Hp specific -> CMP + 2 H+ + Phosphatidic acid Hp specific  (cytosol)
2. DASYN HP (DASYN_HP), EC 2.7.7.41
   CTP + H+ + Phosphatidic acid Hp specific <-> Diphosphate + CDP-Diacylglycerol Hp specific  (cytosol)
   Genes: WP_027261377.1

cyanophycin metabolism
1. Cyanophycinase (CYPHYC)
   2 H2O + Cyanophycin (multi-Larginyl-poli [L--aspartic acid]) polimer (n+2) -> L-Arginine + L-Aspartate + Cyanophycin (multi-Larginyl-poli [L--aspartic acid]) polimer (n)  (cytosol)
   Genes: WP_051372634.1
2. Cyanophycin sinthetase (CYPHYS)
   L-Arginine + L-Aspartate + 2 ATP + Cyanophycin (multi-Larginyl-poli [L--aspartic acid]) polimer (n) -> 2 ADP + 2 H+ + 2 Phosphate + Cyanophycin (multi-Larginyl-poli [L--aspartic acid]) polimer (n+2)  (cytosol)
   Genes: WP_027262772.1

Secondary transporters
1. 2-dehydro-3-deoxy-D-gluconate transport via proton symport, reversible (DDGLCNt2r)
   2-Dehydro-3-deoxy-D-gluconate [extracellular space] + H+ [extracellular space] <-> 2-Dehydro-3-deoxy-D-gluconate [cytosol] + H+ [cytosol]

Folate biosynthesis
1. Dihydroneopterin aldolase (DHNPA_1)
   Dihydroneopterin -> Glycolaldehyde + 2 Amino 4 hydroxy 6 hydroxymethyl 7 8 dihydropteridine  (cytosol)
2. Dihydropteroate synthase (DHPS)
   4-Aminobenzoate + 2 Amino 4 hydroxy 6 hydroxymethyl 7 8 dihydropteridine -> Dihydropteroate + H2O  (cytosol)
   Genes: WP_027260604.1

UTP/CTP de novo Synthesis
1. DHORD3, EC 1.3.3.1
   (S)-Dihydroorotate + Menaquinone 6 <-> Orotate + Menaquinol 6  (cytosol)
   Genes: WP_027263553.1

Phenylacetyl-CoA pathway
1. 1,2-Dihydroxy-1,2-dihydrophenylacetyl-CoA Hydratase/Isomerase/Ketothiolase complex (DHPACCOAHIT)
   CoA + 2 H2O + 1,2-Dihydroxy-1,2-dihydrophenylacetyl-CoA -> (3S)-3-Hydroxyadipyl-CoA + Acetyl-CoA + H+ + H2  (cytosol)
   Genes: WP_027261686.1 and WP_027262821.1 and WP_036050833.1

Fructose and mannose metabolism
1. D Fructose 1 phosphate D glyceraldehyde 3 phosphate lyase (FBA2), EC 4.1.2.13
   D-Fructose 1-phosphate <-> Dihydroxyacetone phosphate + D-Glyceraldehyde  (cytosol)

Methane metabolism
1. Formate dehydrogenase (FDH), EC 1.2.1.2
   Formate + NAD+ -> CO2 + NADH  (cytosol)
   Genes: WP_027260260.1 and WP_027260261.1 and WP_027260263.1 and WP_036049044.1

Energy Metabolism
1. Quinon:iron(III) oxidoreductase (FERIRDe)
   2 Fe3+ [extracellular space] + Ubiquinol [cytosol] -> 2 Fe2+ [extracellular space] + 2 H+ [extracellular space] + Ubiquinone [cytosol]
2. NADH dehydrogenase (NADHDH)
   3 H+ [cytosol] + NADH [cytosol] + Ubiquinone [cytosol] -> NAD+ [cytosol] + 2 H+ [extracellular space] + Ubiquinol [cytosol]
   Genes: WP_027263896.1

Membrane bioenergetics
1. FMN reductase  NADPH dependent (FMNRy)
   FMN + H+ + NADPH -> NADP+ + Flavin mononucleotide reduced  (cytosol)

Photosynthesis
1. Ferredoxin---NADP+ reductase (FNOR), EC 1.18.1.2
   H+ + NADP+ + 2 Reduced ferredoxin <-> NADPH + 2 Oxidized ferredoxin  (cytosol)

Glycolysis
1. GADktpp, EC 1.1.99.3
   FAD [cytosol] + D-Gluconate [periplasm] <-> FADH2 [cytosol] + 2-Dehydro-D-gluconate [periplasm]

Galactose metabolism
1. Beta-glucuronidase (tryptophanyl) (GLCAASE3)
   H2O + Tryptophanyl-beta-D-glucuronide -> D-Glucuronate + H+ + L-Tryptophan  (cytosol)
2. Glucuronosyltransferase (tryptophanyl) (GLCURT)
   L-Tryptophan + UDP-D-glucuronate <-> UDP + Tryptophanyl-beta-D-glucuronide  (cytosol)

Glyoxylate Metabolism
1. Glycolate dehydrogenase (NAD) (GLYCLTDx), EC 1.1.1.79
   Glyoxylate + H+ + NADH -> Glycolate + NAD+  (cytosol)
   Genes: WP_027263224.1 or WP_027263422.1
2. Glycolate dehydrogenase (NADP) (GLYCLTDy), EC 1.1.1.79
   Glyoxylate + H+ + NADPH -> Glycolate + NADP+  (cytosol)
   Genes: WP_027263224.1 or WP_027263422.1

Purine metabolism
1. Gnnuc (GNNUC), EC 3.2.2.8
   Guanosine + H2O -> Guanine + D-Ribose  (cytosol)
   Genes: WP_027260815.1

Terpenoid backbone biosynthesis
1. Hydroxymethylglutaryl-CoA lyase (HMGL), EC 4.1.3.4
   Hydroxymethylglutaryl CoA -> Acetoacetate + Acetyl-CoA  (cytosol)
   Genes: WP_027261611.1

Fatty acid elongation
1. B-ketoacyl synthetase (palmitate, n-C16:0) (KAS8), EC 2.3.1.85
   Acetyl-CoA + 20 H+ + 7 Malonyl-CoA + 14 NADPH -> 7 CO2 + 8 CoA + 6 H2O + Hexadecanoate (n-C16:0) + 14 NADP+  (cytosol)
   Genes: WP_027260792.1 and WP_027260999.1

Channel-type facilitator
1. Potassium transport out via proton antiport (Kt3r)
   Potassium [cytosol] + H+ [extracellular space] -> H+ [cytosol] + Potassium [extracellular space]
   Genes: WP_027263567.1 or WP_027263574.1 or WP_036050977.1 or WP_051372513.1

Respiratory chain
1. LDH D1 (LDH_D1)
   D-Lactate + Menaquinone 6 -> Pyruvate + Menaquinol 6  (cytosol)

Starch and sucrose metabolism
1. Alpha glucosidase (MALT), EC 3.2.1.20
   H2O + Maltose -> 2 D-Glucose  (cytosol)
2. Maltose phosphorylase (MPL), EC 2.4.1.8
   Maltose + Phosphate -> D-Glucose + Beta D Glucose 1 phosphate  (cytosol)

Inositol phosphate metabolism
1. Myo Inositol 1 phosphate synthase (MI1PS), EC 5.5.1.4
   D-Glucose 6-phosphate -> 1D-myo-Inositol 1-phosphate  (cytosol)
   Genes: WP_027263058.1 or WP_027263560.1

1 2 Propanediol Catabolism
1. Methylmalonate-semialdehyde dehydrogenase (propanol) (MMSAD2), EC 1.2.1.87
   CoA + NAD+ + Propanal <-> H+ + NADH + Propanoyl-CoA  (cytosol)
   Genes: WP_027261710.1

Inositol Metabolism
1. Methylmalonate-semialdehyde dehydrogenase (malonic semialdehyde) (MMSAD3), EC 1.2.1.27
   CoA + Malonate semialdehyde + NAD+ -> Acetyl-CoA + CO2 + NADH  (cytosol)
   Genes: WP_027261710.1

Other
1. Ammomnium proton dissociation (NH3c)
   H+ + Ammonia <-> Ammonium  (cytosol)
   Genes: none (spontaneous)

Biomass and maintenance functions
1. Nucleoside-triphosphatase (ATP) (NTP1), EC 3.6.4.9
   ATP + H2O -> ADP + H+ + Phosphate  (cytosol)
   Genes: WP_027262683.1 or WP_027263469.1
2. ATP maintenance requirement (ATPM), EC 3.6.1.15, 3.6.1.3, 3.6.1.5
   ATP + H2O -> ADP + H+ + Phosphate  (cytosol)
   Genes: none (spontaneous)

Glutathione metabolism
1. 5-Oxoproline amidohydrolase (ATP-hydrolysing) (ir) (OPAH), EC 3.5.2.9
   ATP + 2 H2O + 5-Oxoproline -> ADP + L-Glutamate + H+ + Phosphate  (cytosol)
   Genes: WP_027261885.1 or WP_027263166.1

Gluconeogenesis
1. Pyruvate dehydrogenase (lipoamide) (PDHa), EC 1.2.4.1
   H+ + Pyruvate + Lipoamide -> CO2 + S-Acetyldihydrolipoamide  (cytosol)
   Genes: WP_027261723.1 or WP_027264097.1 or WP_036050293.1
2. Pyruvate dehydrogenase (dihydrolipoamide) reversible (PDHbr), EC 2.3.1.12
   CoA + S-Acetyldihydrolipoamide <-> Acetyl-CoA + Dihydrolipoamide  (cytosol)
   Genes: WP_027264098.1

Respiration
1. Polyphosphate kinase (PPK2r)
   ATP + Diphosphate -> ADP + Inorganic triphosphate  (cytosol)
   Genes: WP_027260579.1 or WP_027261353.1
2. Polyphosphate kinase (PPKr)
   ATP + Phosphate -> ADP + Diphosphate  (cytosol)
   Genes: WP_027261353.1

Vitamin B6 metabolism
1. Pyridoxine oxidase (PYDXNO), EC 1.4.3.5
   O2 + Pyridoxine -> Hydrogen peroxide + Pyridoxal  (cytosol)
   Genes: WP_027261668.1

Pyridoxine Metabolism
1. Pyridoxal oxidase (PYDXO), EC 1.4.3.5
   2 Hydrogen peroxide + Pyridoxamine -> 2 H2O + Ammonium + 0.5 O2 + Pyridoxal  (cytosol)
   Genes: WP_027261668.1

Cofactor Metabolism
1. SHCHCS
   Isochorismate + Succinic semialdehyde -> 2-Succinyl-6-hydroxy-2,4-cyclohexadiene-1-carboxylate + Pyruvate  (cytosol)

Alanine, aspartate and glutamate metabolism
1. Serine-pyruvate aminotransferase (SPTc), EC 2.6.1.51
   Pyruvate + L-Serine <-> L-Alanine + Hydroxypyruvate  (cytosol)
   Genes: WP_027262558.1 or WP_027264158.1

Oxidoreduction of electron transfer metabolites
1. Succinyl-coA reductase (NADPH) (SSCOARy), EC 1.2.1.76
   H+ + NADPH + Succinyl-CoA <-> CoA + NADP+ + Succinic semialdehyde  (cytosol)
   Genes: WP_027262138.1

SUCC transport
1. Succinate transport via ABC system (SUCCabc)
   ATP [cytosol] + H2O [cytosol] + Succinate [extracellular space] -> ADP [cytosol] + H+ [cytosol] + Phosphate [cytosol] + Succinate [cytosol]
   Genes: WP_027261635.1

Cofactor and Prosthetic Group Metabolism
1. Hydrogen peroxide reductase (thioredoxin) (THIORDXi), EC 1.11.1.16
   Hydrogen peroxide + Reduced thioredoxin -> 2 H2O + Oxidized thioredoxin  (cytosol)
   Genes: (WP_027261559.1 and WP_027262631.1) or (WP_027261559.1 and WP_027262750.1)

ATP-driven transport
1. L-threonine transport via ABC system (THRabc)
   ATP [cytosol] + H2O [cytosol] + L-Threonine [extracellular space] -> ADP [cytosol] + H+ [cytosol] + Phosphate [cytosol] + L-Threonine [cytosol]
   Genes: WP_027261002.1 and WP_027261428.1 and WP_027262858.1 and WP_028288584.1 and WP_036050206.1

Pyrimidine metabolism
1. Thymidylate synthase (FAD dependent) (TMDS3), EC 2.1.1.148
   DUMP + H+ + 5,10-Methylenetetrahydrofolate + NADPH -> DTMP + NADP+ + 5,6,7,8-Tetrahydrofolate  (cytosol)
   Genes: WP_027261504.1

Thiamine metabolism
1. Thiaminase (TMN), EC 3.5.99.2
   H2O + Thiamin -> 4-Amino-5-hydroxymethyl-2-methylpyrimidine + 4-Methyl-5-(2-hydroxyethyl)-thiazole + H+  (cytosol)
   Genes: WP_027264079.1

Tryptophan metabolism
1. Tryptophan transaminase (TRPTA), EC 2.6.1.27
   2-Oxoglutarate + L-Tryptophan <-> L-Glutamate + Indolepyruvate  (cytosol)
   Genes: WP_027261627.1 or WP_027261672.1 or WP_027262481.1 or WP_027262532.1 or WP_027264126.1

Transport, ABC system
1. Urea transport via ABC system (periplasm) (UREAabcpp)
   ATP [cytosol] + H2O [cytosol] + Urea [periplasm] -> ADP [cytosol] + H+ [cytosol] + Phosphate [cytosol] + Urea [cytosol]
   Genes: WP_027261003.1 and WP_027261878.1 and WP_027261879.1 and WP_027262296.1 and WP_027263957.1